Galactose metabolism in Falco tinnunculus

Class: Carbohydrate metabolism. Proteins placed by automatic annotation (unreviewed entries).

Member: aldose 1-epimerase (EC 5.1.3.3). Genes: ENSFTIG00000011035.1 (A0A8C4UVB0)
  alpha-D-glucose = beta-D-glucose [RHEA:10264]
  alpha-D-galactose = beta-D-galactose [RHEA:28675]
Member: UDP-glucose--hexose-1-phosphate uridylyltransferase (EC 2.7.7.12). Genes: ENSFTIG00000003082.1 (A0A8C4TYQ9)
  alpha-D-galactose 1-phosphate + UDP-alpha-D-glucose = alpha-D-glucose 1-phosphate + UDP-alpha-D-galactose [RHEA:13989]
Member: UDP-glucose 4-epimerase (EC 5.1.3.2); UDP-N-acetylglucosamine 4-epimerase (EC 5.1.3.7). Genes: ENSFTIG00000000607.1 (A0A8C4TRA0)
  UDP-alpha-D-glucose = UDP-alpha-D-galactose [RHEA:22168]
  UDP-N-acetyl-alpha-D-glucosamine = UDP-N-acetyl-alpha-D-galactosamine [RHEA:20517]
Member: aldose 1-epimerase (EC 5.1.3.3). Genes: ENSFTIG00000011035.1 (A0A8C4UUJ2)
  alpha-D-galactose = beta-D-galactose [RHEA:28675]
